Clusters of the STRING functional association network
Organism: Ovis aries

KBTB, W-type LIR motif, and COPII vesicle coating: PEF1, KBTBD7, KLHL22, KLHL12, KLHL42
Oxidative-stress-responsive kinase 1 C-terminal domain, and Distal tubule morphogenesis: WNK4, WNK3, WNK1, KLHL3, KLHL2
Endoribonuclease complex: TSNAX, POP1, W5NZZ5_SHEEP, RPP25L, AGO2, POP4, RPP38, STAU2, TNRC6C, XPO5, W5PE28_SHEEP, STAU1, RPP14, DROSHA, POP5, RPP21, TSN, DICER1, RPP30, TARBP2, PRKRA, TNRC6A, DGCR8, RPP40, AGO4, AGO1, AGO3
Selenophosphate synthetase, and Cul3-RING ubiquitin ligase complex: W5PBI3_SHEEP, ZNF84, KLHL7, W5PTZ6_SHEEP, C21orf91
Small interfering RNA (siRNA) biogenesis, and Staufen, C-terminal: TSNAX, AGO2, STAU2, TNRC6C, XPO5, STAU1, DROSHA, TSN, DICER1, TARBP2, PRKRA, DGCR8, AGO4, AGO1, AGO3
Vitamin B1 (thiamin) metabolism, and Ariadne domain: SLC25A45, TPK1, ARIH1, THTPA, SLC19A3
Mixed, incl. TRAM1-like protein, and Skeletal muscle acetylcholine-gated channel clustering: TRAM1L1, W5NZK0_SHEEP, TRAM1, KLHL8, RER1, LOC101115331
Lysine methyltransferase, and Mos1 transposase, HTH domain: EEF2KMT, METTL18, EEF1AKMT3, METTL22, CAMKMT, KBTBD8, KIN, W5Q287_SHEEP, GULP1, ETFBKMT, VCPKMT
Lysine methyltransferase: EEF2KMT, METTL18, METTL22, KIN, VCPKMT
MicroRNA (miRNA) biogenesis: AGO2, XPO5, DROSHA, DICER1, TARBP2, PRKRA, DGCR8, AGO4, AGO1, AGO3
Mixed, incl. Positive regulation of vascular endothelial growth factor signaling pathway, and Cul4A-RING E3 ubiquitin ligase complex: CCBE1, TVP23A, DET1, MAMDC2, ADAMTS3, COP1, BACH1, EPHX4, CACNA1I, FAM163A, NEXMIF, FBXL17, ETV5
Mixed, incl. Domain of unknown function (DUF4683), and BACH, basic leucine zipper (bZIP) domain: TVP23A, BACH1, EPHX4, CACNA1I, NEXMIF, FBXL17
Mixed, incl. Phosphotyrosine interaction domain (PTB/PID), and Nuclear pore complex protein: RNF216, TENT5B, PRRT2, TGM6, W5PBI1_SHEEP, GAN, OTUD4, UBL3, LOC101114746, SACS, ST13, FAM43B, POM121L2, FAM43A
Mixed, incl. Negative regulation of SNARE complex assembly, and Regulation of protein K48-linked deubiquitination: RNF216, PRRT2, TGM6, GAN, OTUD4, SACS
Mid domain of argonaute, and Global gene silencing by mRNA cleavage: AGO2, DICER1, TARBP2, AGO4, AGO1
Phosphotyrosine interaction domain (PTB/PID), and Nuclear pore complex protein: TENT5B, W5PBI1_SHEEP, LOC101114746, FAM43B, POM121L2, FAM43A
Mostly uncharacterized, incl. Galactose oxidase/kelch, beta-propeller, and Filamentous actin: PNPLA7, ZNF12, W5NZ01_SHEEP, GSG1L2, UBAC1, CAMSAP1, MSANTD3-TMEFF1, BZW2, KLHL28, LMBRD2, GPM6B, LRSAM1, W5PS08_SHEEP, KLHL20, ZNF292, RNF166, KANK1, W5PY60_SHEEP, ZDHHC17, W5Q5Q9_SHEEP, SPECC1, ANKIB1, ST8SIA4, IMPG2, ZNF653, KIF21A, CNIH1
Mostly uncharacterized, incl. 5-nucleotidase, and BZW1/2, W2 domain: UBAC1, CAMSAP1, MSANTD3-TMEFF1, BZW2, W5PS08_SHEEP, KLHL20, ZNF292, KANK1, W5PY60_SHEEP, ZDHHC17, W5Q5Q9_SHEEP, SPECC1, ANKIB1, ST8SIA4, IMPG2, KIF21A
Mixed, incl. 5-nucleotidase, and Interferon binding: W5PS08_SHEEP, KLHL20, KANK1, W5PY60_SHEEP, W5Q5Q9_SHEEP, SPECC1, KIF21A
Mixed, incl. BZW1/2, W2 domain, and Interphotoreceptor matrix proteoglycan: UBAC1, CAMSAP1, BZW2, ZDHHC17, IMPG2
Mostly uncharacterized, incl. GSG1-like, and Myelin proteolipid protein (PLP or lipophilin): PNPLA7, ZNF12, W5NZ01_SHEEP, GSG1L2, KLHL28, LMBRD2, GPM6B, LRSAM1, RNF166, ZNF653, CNIH1
Mixed, incl. Ubiquitin-dependent endocytosis, and Zinc finger C2HC RNF-type: PNPLA7, W5NZ01_SHEEP, KLHL28, LRSAM1, RNF166
Mostly uncharacterized, incl. SERTA motif, and Ataxin-1 and HBP1 module (AXH): PCDH11X, LOC101106048, OSER1, DYM, HIKESHI, ATN1, AKAP6, CIC, UBAP2, RERE, RBM20, NOS1AP, ILRUN, NR2E1, UHRF1BP1, ATXN1L, GSE1, FAM135A, SERTAD1, SERTAD3, ATXN1, BANP, UBR7, ZDHHC20, BTBD7, EEF1AKMT1, ZMYM2, OPCML, PSPC1, W5PXY5_SHEEP, MPHOSPH8, RNF17, TCF25, PCDH9, W5Q014_SHEEP, KLHL1, VPS13D, W5Q6L0_SHEEP, NBEAL1, MEGF11, GSAP, BBX, SERTAD2, CCDC191, ADAMTS20
Mostly uncharacterized, incl. Next to BRCA1, central domain, and Protocadherin: PCDH11X, DYM, ATN1, AKAP6, UBAP2, RERE, RBM20, ILRUN, NR2E1, UHRF1BP1, GSE1, FAM135A, BANP, UBR7, ZDHHC20, BTBD7, EEF1AKMT1, ZMYM2, PSPC1, MPHOSPH8, RNF17, TCF25, PCDH9, W5Q014_SHEEP, KLHL1, VPS13D, W5Q6L0_SHEEP, NBEAL1, MEGF11, GSAP, ADAMTS20
Mostly uncharacterized, incl. Next to BRCA1, central domain, and Protocadherin: PCDH11X, UBAP2, RBM20, ILRUN, UHRF1BP1, FAM135A, ZDHHC20, EEF1AKMT1, ZMYM2, PSPC1, MPHOSPH8, RNF17, PCDH9, W5Q014_SHEEP, KLHL1, VPS13D, W5Q6L0_SHEEP, NBEAL1, MEGF11, GSAP, ADAMTS20
Mixed, incl. Next to BRCA1, central domain, and N-terminal region of Chorein or VPS13: UBAP2, RBM20, ILRUN, UHRF1BP1, ZDHHC20, EEF1AKMT1, ZMYM2, PSPC1, MPHOSPH8, RNF17, W5Q014_SHEEP, KLHL1, VPS13D, NBEAL1, GSAP, ADAMTS20
Mixed, incl. N-terminal region of Chorein or VPS13, and GON domain: UBAP2, ILRUN, UHRF1BP1, KLHL1, VPS13D, NBEAL1, ADAMTS20
Mixed, incl. Probable N6-adenine methyltransferase, and Protein-cysteine S-stearoyltransferase activity: ZDHHC20, EEF1AKMT1, ZMYM2, MPHOSPH8, RNF17
Protocadherin, and Lipase-like: PCDH11X, FAM135A, PCDH9, W5Q6L0_SHEEP, MEGF11
Mixed, incl. Cerebellar Purkinje cell layer maturation, and Positive regulation of delayed rectifier potassium channel activity: DYM, ATN1, AKAP6, RERE, NR2E1, UBR7, BTBD7
Mixed, incl. SERTA motif, and Ataxin-1 and HBP1 module (AXH): LOC101106048, OSER1, HIKESHI, CIC, NOS1AP, ATXN1L, SERTAD1, SERTAD3, ATXN1, OPCML, W5PXY5_SHEEP, BBX, SERTAD2
Ataxin-1 and HBP1 module (AXH), and Nuclear import signal receptor activity: OSER1, HIKESHI, CIC, ATXN1L, ATXN1
SERTA motif, and Positive regulation of peptidyl-cysteine S-nitrosylation: NOS1AP, SERTAD1, SERTAD3, OPCML, SERTAD2
Mostly uncharacterized, incl. ADP-ribosylglycohydrolase, and Neurobeachin-like, DUF1088: RNPEP, RAI1, SH2B1, CLYBL, MAB21L1, VSIR, W5PEM3_SHEEP, W5PI78_SHEEP, HDGFL2, CCDC169, NBEA, RGS20, DNAJC24, HOXC11, HOXC12, WDCP, W5QAQ3_SHEEP, ZNF706, IGSF11, ADPRH, PPP1R36
Mixed, incl. ADP-ribosylglycohydrolase, and Neurobeachin-like, DUF1088: SH2B1, MAB21L1, VSIR, W5PEM3_SHEEP, CCDC169, NBEA, DNAJC24, HOXC12, WDCP, IGSF11, ADPRH, PPP1R36
Mixed, incl. Neurobeachin-like, DUF1088, and DPH-type metal-binding domain: SH2B1, MAB21L1, CCDC169, NBEA, DNAJC24, HOXC12, PPP1R36
Mixed, incl. Aminopeptidase, leukotriene A4 hydrolase-like, and Positive regulation of tetrapyrrole metabolic process: RNPEP, CLYBL, RGS20, HOXC11, W5QAQ3_SHEEP, ZNF706
Mixed, incl. tRNA wobble uridine modification, and Sodium/calcium exchanger protein: RTL3, DPH2, PRKAR1B, W5NT23_SHEEP, HIVEP2, ANGEL1, C4orf45, ELP6, ERGIC1, ERICH6, RNF187, ELP2, LOC101104465, W5P7Q1_SHEEP, SYNDIG1, ELP1, W5PCJ1_SHEEP, PKDCC, SLC8A1, SIAH3, W5PD11_SHEEP, TPCN1, CMIP, SLC8B1, EFCAB5, URM1, CMIP-2, ELP5, ARFGEF2, AADACL3, AKR1E2, W5PTI7_SHEEP, SLC24A4, RIPOR3, BCAS4, SLC52A2, MOCS3, W5PYM0_SHEEP, DPH1, W5PZQ5_SHEEP, ELP3, DPH3, ERC2, TMEM132A, ELP4, W5Q3I9_SHEEP, TPCN2, LOC101107184, LOC101109790, DPH5, C5orf30, TSPYL4, DPH6, ATP13A4, SLC8A3
Mostly uncharacterized, incl. Sodium/calcium exchanger protein, and Intracellular phosphatidylinositol-3,5-bisphosphate-sensitive cation channel activity: RTL3, PRKAR1B, W5NT23_SHEEP, HIVEP2, ANGEL1, C4orf45, ERGIC1, ERICH6, RNF187, LOC101104465, SYNDIG1, PKDCC, SLC8A1, SIAH3, W5PD11_SHEEP, TPCN1, CMIP, SLC8B1, EFCAB5, CMIP-2, ARFGEF2, AADACL3, AKR1E2, SLC24A4, RIPOR3, BCAS4, SLC52A2, ERC2, TMEM132A, TPCN2, LOC101107184, LOC101109790, C5orf30, TSPYL4, ATP13A4, SLC8A3
Mixed, incl. Olfactory receptor subfamily 6C-like, and Cappuccino: RTL3, W5NT23_SHEEP, ANGEL1, C4orf45, ERGIC1, ERICH6, RNF187, LOC101104465, SYNDIG1, PKDCC, EFCAB5, ARFGEF2, AADACL3, AKR1E2, RIPOR3, BCAS4, TMEM132A, LOC101107184, LOC101109790, TSPYL4
